L-methionine biosynthesis via de novo pathway in Actinacidiphila glaucinigra

Class: Amino-acid biosynthesis. Proteins placed by automatic annotation (unreviewed entries).

Sub-pathway: L-homoserine from L-aspartate
Step 1 of 3: aspartate kinase (EC 2.7.2.4). Genes: SAMN05216252_10960 (A0A239HUZ2)
  L-aspartate + ATP = 4-phospho-L-aspartate + ADP [RHEA:23776]
Step 2 of 3: aspartate-semialdehyde dehydrogenase (EC 1.2.1.11). Genes: asd (SAMN05216252_124107, A0A239MH85)
  L-aspartate 4-semialdehyde + phosphate + NADP(+) = 4-phospho-L-aspartate + NADPH + H(+) [RHEA:24284]
Step 3 of 3: homoserine dehydrogenase (EC 1.1.1.3). Genes: SAMN05216252_108299 (A0A239HD64)
  L-homoserine + NAD(+) = L-aspartate 4-semialdehyde + NADH + H(+) [RHEA:15757]
  L-homoserine + NADP(+) = L-aspartate 4-semialdehyde + NADPH + H(+) [RHEA:15761]

Sub-pathway: L-methionine from L-homocysteine (MetH route)
Step 1 of 1: methionine synthase (EC 2.1.1.13). Genes: SAMN05216252_1144 (A0A239JTE1)
  (6S)-5-methyl-5,6,7,8-tetrahydrofolate + L-homocysteine = (6S)-5,6,7,8-tetrahydrofolate + L-methionine [RHEA:11172]
